L-arginine biosynthesis in Stutzerimonas kirkiae

Class: Amino-acid biosynthesis. Proteins placed by automatic annotation (unreviewed entries).

Sub-pathway: N(2)-acetyl-L-ornithine from L-glutamate
Step 1 of 4: amino-acid N-acetyltransferase (EC 2.3.1.1). Genes: argA (DNJ96_14860, A0A4Q9R2H7)
  L-glutamate + acetyl-CoA = N-acetyl-L-glutamate + CoA + H(+) [RHEA:24292]
Step 1 of 4: amino-acid N-acetyltransferase (EC 2.3.1.1); glutamate N-acetyltransferase (EC 2.3.1.35). Genes: argJ (DNJ96_18860, A0A4Q9QWJ7)
  L-glutamate + acetyl-CoA = N-acetyl-L-glutamate + CoA + H(+) [RHEA:24292]
  N(2)-acetyl-L-ornithine + L-glutamate = N-acetyl-L-glutamate + L-ornithine [RHEA:15349]
Step 2 of 4: acetylglutamate kinase (EC 2.7.2.8). Genes: argB (DNJ96_12785, A0A4Q9R4A8)
  N-acetyl-L-glutamate + ATP = N-acetyl-L-glutamyl 5-phosphate + ADP [RHEA:14629]
Step 3 of 4: N-acetyl-gamma-glutamyl-phosphate reductase (EC 1.2.1.38). Genes: argC (DNJ96_12880, A0A4Q9R4I8)
  N-acetyl-L-glutamate 5-semialdehyde + phosphate + NADP(+) = N-acetyl-L-glutamyl 5-phosphate + NADPH + H(+) [RHEA:21588]
Step 4 of 4: acetylornithine transaminase (EC 2.6.1.11). Genes: argD (DNJ96_10695, A0A4Q9R6R7), argD (DNJ96_05915, A0A4Q9RC09)
  N(2)-acetyl-L-ornithine + 2-oxoglutarate = N-acetyl-L-glutamate 5-semialdehyde + L-glutamate [RHEA:18049]

Sub-pathway: carbamoyl phosphate from bicarbonate
Step 1 of 1: carbamoyl-phosphate synthase (glutamine-hydrolyzing) (EC 6.3.5.5). Genes: carA (DNJ96_07200, A0A4Q9RAV5)
  hydrogencarbonate + L-glutamine + 2 ATP + H2O = carbamoyl phosphate + L-glutamate + 2 ADP + phosphate + 2 H(+) [RHEA:18633]
  L-glutamine + H2O = L-glutamate + NH4(+) [RHEA:15889]
Step 1 of 1: carbamoyl-phosphate synthase (glutamine-hydrolyzing) (EC 6.3.5.5); carbamoyl-phosphate synthase (ammonia) (EC 6.3.4.16). Genes: carB (DNJ96_07205, A0A4Q9RC88)
  hydrogencarbonate + L-glutamine + 2 ATP + H2O = carbamoyl phosphate + L-glutamate + 2 ADP + phosphate + 2 H(+) [RHEA:18633]
  hydrogencarbonate + NH4(+) + 2 ATP = carbamoyl phosphate + 2 ADP + phosphate + 2 H(+) [RHEA:18029]

Sub-pathway: L-arginine from L-ornithine and carbamoyl phosphate
Step 2 of 3: argininosuccinate synthase (EC 6.3.4.5). Genes: argG (DNJ96_13270, A0A4Q9R590)
  L-citrulline + L-aspartate + ATP = 2-(N(omega)-L-arginino)succinate + AMP + diphosphate + H(+) [RHEA:10932]
Step 3 of 3: argininosuccinate lyase (EC 4.3.2.1). Genes: argH (DNJ96_17520, A0A4Q9QZZ7)
  2-(N(omega)-L-arginino)succinate = fumarate + L-arginine [RHEA:24020]
